A KEGG organism pathway
Organism: Aquicella lusitana (Prokaryotes > Bacteria > other Gammaproteobacteria > Aquicella)
Genes are placed on KEGG's reference pathway by orthology. The organism may not use every step.

## Genes
- patA (AQULUS_05790): Peptidoglycan O-acetyltransferase [K19294]

Name of this pathway: Exopolysaccharide biosynthesis - Aquicella lusitana
KEGG pathway alg00543
Class: Metabolism > Glycan biosynthesis and metabolism

Extracellular polysaccharides or exopolysaccharides (EPS) are diverse macromolecules synthesized by microorganisms and secreted into the surrounding environment. Major parts of biofilms for bacterial communities are formed by exopolysaccharides, such as colonic acid, alginate, Psl polysaccharide, poly-N-acetyl-glucosamine and vibrio polysaccharide. Other examples of EPSs include amylovoran and stewartan in plant-pathogenic bacteria, as well as industrially used xanthan.
